Lipoic acid metabolism - Chlorobium chlorochromatii
KEGG pathway cch00785
Organism: Chlorobium chlorochromatii (Prokaryotes > Bacteria > Chlorobiota > Chlorobium)
The steps and any description are KEGG's general ones. This genome's genes are matched to them by orthology.
Class: Metabolism > Metabolism of cofactors and vitamins

Glycine cleavage system (module M00621, complete in this genome)
(1) Glycine + Lipoylprotein <=> [Protein]-S8-aminomethyldihydrolipoyllysine + CO2 (R03425, EC 1.4.4.2). Catalysed by glycine cleavage system P protein (glycine dehydrogenase) subunit 1: Cag_1733; glycine cleavage system P protein (glycine dehydrogenase) subunit 2: Cag_1658.
(2) [Protein]-S8-aminomethyldihydrolipoyllysine + Tetrahydrofolate <=> Dihydrolipoylprotein + 5,10-Methylenetetrahydrofolate + Ammonia (R04125, EC 2.1.2.10). Catalysed by glycine cleavage system T protein (aminomethyltransferase): Cag_1656.
(3) Dihydrolipoylprotein <=> Lipoylprotein. Dihydrolipoylprotein + NAD+ <=> Lipoylprotein + NADH + H+ (R03815, EC 1.8.1.4). Catalysed by dihydrolipoyl dehydrogenase: Cag_1276.
(4) From the substrate of step 2: Glycine + Tetrahydrofolate => Ammonia + 5,10-Methylenetetrahydrofolate. Glycine + Tetrahydrofolate + NAD+ <=> 5,10-Methylenetetrahydrofolate + Ammonia + CO2 + NADH + H+ (R01221, EC 1.4.1.27). Catalysed by glycine cleavage system P protein (glycine dehydrogenase) subunit 1: Cag_1733; glycine cleavage system P protein (glycine dehydrogenase) subunit 2: Cag_1658; dihydrolipoyl dehydrogenase: Cag_1276; glycine cleavage system T protein (aminomethyltransferase): Cag_1656; glycine cleavage system H protein: Cag_1732.

Lipoic acid biosynthesis, plants and bacteria, octanoyl-ACP => dihydrolipoyl-E2/H (module M00881, partly present)
(1) Octanoyl-[acp] => [Lipoyl-carrier protein E2]-N6-octanoyl-L-lysine. Reaction R12427. No gene is listed for this step.
(2) [Lipoyl-carrier protein E2]-N6-octanoyl-L-lysine => Enzyme N6-(dihydrolipoyl)lysine. [Lipoyl-carrier protein E2]-N6-octanoyl-L-lysine + [Fe-S] cluster scaffold protein carrying a [4Fe-4S]2+ cluster + 2 S-Adenosyl-L-methionine + 2 Reduced [2Fe-2S] ferredoxin + 8 H+ <=> Enzyme N6-(dihydrolipoyl)lysine + [Fe-S] cluster scaffold protein + 2 Hydrogen sulfide + 4 Fe2+ + 2 L-Methionine + 2 5'-Deoxyadenosine + 2 Oxidized [2Fe-2S] ferredoxin (R12423, EC 2.8.1.8). Catalysed by lipoyl synthase: Cag_1068.
(3) From the substrate of step 1: Octanoyl-[acp] => [Glycine cleavage system H]-N6-octanoyl-L-lysine. Reaction R12428. No gene is listed for this step.
(4) [Glycine cleavage system H]-N6-octanoyl-L-lysine => Dihydrolipoylprotein. [Glycine cleavage system H]-N6-octanoyl-L-lysine + [Fe-S] cluster scaffold protein carrying a [4Fe-4S]2+ cluster + 2 S-Adenosyl-L-methionine + 2 Reduced [2Fe-2S] ferredoxin + 8 H+ <=> Dihydrolipoylprotein + [Fe-S] cluster scaffold protein + 2 Hydrogen sulfide + 4 Fe2+ + 2 L-Methionine + 2 5'-Deoxyadenosine + 2 Oxidized [2Fe-2S] ferredoxin (R12424, EC 2.8.1.8). Catalysed by lipoyl synthase: Cag_1068.

Further reactions
  Enzyme N6-(dihydrolipoyl)lysine <=> Enzyme N6-(lipoyl)lysine. Enzyme N6-(dihydrolipoyl)lysine + NAD+ <=> Enzyme N6-(lipoyl)lysine + NADH + H+ (R07618, EC 1.8.1.4). Catalysed by dihydrolipoyl dehydrogenase: Cag_1276.
  (R)-Lipoate => Lipoyl-AMP. ATP + (R)-Lipoate <=> Diphosphate + Lipoyl-AMP (R07770, EC 6.3.1.20). Catalysed by lipoate---protein ligase: Cag_0906.
  Octanoic acid => [Lipoyl-carrier protein E2]-N6-octanoyl-L-lysine. ATP + Octanoic acid + Lipoyl-carrier protein E2 <=> [Lipoyl-carrier protein E2]-N6-octanoyl-L-lysine + AMP + Diphosphate (R12429, EC 6.3.1.20). Catalysed by lipoate---protein ligase: Cag_0906.
  (R)-Lipoate => Lipoylprotein. ATP + (R)-Lipoate + Glycine cleavage system H <=> Lipoylprotein + AMP + Diphosphate (R12433, EC 6.3.1.20). Catalysed by lipoate---protein ligase: Cag_0906.
  Dihydrolipoate => Dihydrolipoyl-AMP. ATP + Dihydrolipoate <=> Dihydrolipoyl-AMP + Diphosphate (R12434). Catalysed by lipoate---protein ligase: Cag_0906.
  (R)-Lipoate => Enzyme N6-(lipoyl)lysine. ATP + (R)-Lipoate + Lipoyl-carrier protein E2 <=> Enzyme N6-(lipoyl)lysine + AMP + Diphosphate (R12449, EC 6.3.1.20). Catalysed by lipoate---protein ligase: Cag_0906.

Modules complete in this genome
  Glycine cleavage system (M00621)
  Pyruvate oxidation, pyruvate => acetyl-CoA (M00307)
